Phospholipid metabolism in Peptoniphilus duerdenii ATCC BAA-1640

Class: Lipid metabolism. Proteins placed by automatic annotation (unreviewed entries).

Member: acyl phosphate:glycerol-3-phosphate acyltransferase (EC 2.3.1.275). Genes: plsY (HMPREF9225_1440, E0NMQ1)
  an acyl phosphate + sn-glycerol 3-phosphate = a 1-acyl-sn-glycero-3-phosphate + phosphate [RHEA:34075]
Member: phosphate acyltransferase (EC 2.3.1.274). Genes: plsX (HMPREF9225_1448, E0NMQ9)
  a fatty acyl-[ACP] + phosphate = an acyl phosphate + holo-[ACP] [RHEA:42292]
